Organism: Durio zibethinus
Source: MapMan bin assignment (PLAZA 5.0)

Genes assigned to this bin (18):
Duzib020G0002 Duzib041G0614 Duzib093G1953 Duzib116G0535 Duzib128G0974 Duzib133G1227 Duzib138G0539 Duzib147G0769 Duzib150G0029 Duzib168G0361 Duzib168G2339 Duzib177G0458 Duzib187G0587 Duzib187G1123 Duzib187G1783 Duzib211G0482 Duzib235G0683 Duzib264G0719

MapMan bin: Cell wall organisation > cellulose > cellulose synthase complex (CSC) > CSC components > cellulose synthase (CesA)
Identifier: 21.1.1.1.1
Parent bin: Cell wall organisation > cellulose > cellulose synthase complex (CSC) > CSC components
